Prephenate biosynthesis in Herminiimonas arsenicoxydans

Class: Metabolic intermediate biosynthesis. Proteins placed by automatic annotation (unreviewed entries).

Sub-pathway: prephenate from chorismate
Step 1 of 1: chorismate mutase (EC 5.4.99.5); prephenate dehydratase (EC 4.2.1.51). Genes: pheA (HEAR2579, A4G864)
  chorismate = prephenate [RHEA:13897]
  prephenate + H(+) = 3-phenylpyruvate + CO2 + H2O [RHEA:21648]
